L-histidine degradation into L-glutamate in Rhinopomastus cyanomelas

Class: Amino-acid degradation. Proteins placed by automatic annotation (unreviewed entries).

Sub-pathway: N-formimidoyl-L-glutamate from L-histidine
Step 1 of 3: histidine ammonia-lyase (EC 4.3.1.3). Genes: Hal (RHICYA_R05572, A0A7L1NPX1)
  L-histidine = trans-urocanate + NH4(+) [RHEA:21232]
Step 3 of 3: imidazolonepropionase (EC 3.5.2.7). Genes: Amdhd1 (RHICYA_R10007, A0A7L1NQK3)
  4-imidazolone-5-propanoate + H2O = N-formimidoyl-L-glutamate [RHEA:23660]

Not placed at a step:
Other members. Genes: Ftcd (RHICYA_R04526, A0A7L1MV34)
